Protein biosynthesis > aminoacyl-tRNA synthetase activities > proline-tRNA ligase
Musa acuminata, MapMan bin assignment (PLAZA 5.0)

Identifier: 17.2.17
Parent bin: Protein biosynthesis > aminoacyl-tRNA synthetase activities

Genes assigned to this bin (3):
- Ma03_g29620
- Ma04_g09380
- Ma05_g25960
